TRNA-queuosine biosynthesis in Pseudomonas cavernae

Class: tRNA modification. Proteins placed by automatic annotation (unreviewed entries).

Member: preQ1 synthase (EC 1.7.1.13). Genes: queF (D3880_12730, A0A385Z5E2)
  7-aminomethyl-7-carbaguanine + 2 NADP(+) = 7-cyano-7-carbaguanine + 2 NADPH + 3 H(+) [RHEA:13409]
Member: tRNA-guanosine(34) preQ1 transglycosylase (EC 2.4.2.29). Genes: tgt (D3880_05895, A0A385YYG7)
  7-aminomethyl-7-carbaguanine + guanosine(34) in tRNA = 7-aminomethyl-7-carbaguanosine(34) in tRNA + guanine [RHEA:24104]
Member: S-adenosylmethionine:tRNA ribosyltransferase-isomerase (EC 2.4.99.17). Genes: queA (D3880_05890, A0A385Z2F2)
  7-aminomethyl-7-carbaguanosine(34) in tRNA + S-adenosyl-L-methionine = epoxyqueuosine(34) in tRNA + adenine + L-methionine + 2 H(+) [RHEA:32155]
Member: epoxyqueuosine reductase (EC 1.17.99.6). Genes: queG (D3880_01880, A0A385YY63)
  epoxyqueuosine(34) in tRNA + AH2 = queuosine(34) in tRNA + A + H2O [RHEA:32159]
